Endometrial cancer - Camelus ferus (Wild Bactrian camel)
KEGG pathway cfr05213
Organism: Camelus ferus (Wild Bactrian camel) (Eukaryotes > Animals > Mammals > Artiodactyla)
Projected from a reference pathway through KEGG orthologs, so not all of it need apply to this organism.
Class: Human Diseases > Cancer: specific types

[Interactions and regulation (reference wiring, genes placed by orthology)]
* Key: -> activation, -| inhibition, => induced expression, =| repressed expression, --- binding, -+- dissociation, ..> indirect effect, -/- lost interaction, ... state change.
* PTEN -/- Phosphatidylinositol-3,4,5-trisphosphate
* EGF -> EGFR
* EGFR -> PIK3CD group (PIK3CD, PIK3CB, PIK3CA, PIK3R2, PIK3R1, 102505690 [PIK3R1_2_3]); GRB2
* GRB2 -> SOS1/SOS2
* SOS1/SOS2 -> HRAS/KRAS/NRAS
* HRAS/KRAS/NRAS -> BRAF/RAF1/ARAF
* BRAF/RAF1/ARAF -> MAP2K1/MAP2K2 (phosphorylation)
* MAP2K1/MAP2K2 -> MAPK1/MAPK3 (phosphorylation)
* MAPK1/MAPK3 -> ELK1 (phosphorylation)
* PIK3CD group is linked to PDPK1 and ILK via Phosphatidylinositol-3,4,5-trisphosphate
* ILK -> AKT2 group (AKT2, AKT3, AKT1, 102519101 [AKT]) (phosphorylation)
* AKT2 group -| CASP9; BAD; FOXO3 (phosphorylation)
* PDPK1 -> AKT2 group (phosphorylation)
* KRAS -> BRAF/RAF1/ARAF
* the complex of AXIN1/AXIN2 + GSK3B + APC2/APC -/- CTNNB1
* CTNNB1 -> TCF7 group (TCF7, TCF7L1, TCF7L2, LEF1)
* TCF7 group => MYC; CCND1
* TP53 -/- CDKN1A; GADD45A/GADD45B/GADD45G; 102512073 [BAX]; BAK1; DDB2; POLK

[Genes]
* PIK3CD (102518643): LOW QUALITY PROTEIN: phosphatidylinositol 4,5-bisphosphate 3-kinase catalytic subunit delta isoform [K00922; EC 2.7.1.153]
* PIK3CB (102519994): phosphatidylinositol 4,5-bisphosphate 3-kinase catalytic subunit beta isoform [K00922; EC 2.7.1.153]
* PIK3CA (102523502): phosphatidylinositol 4,5-bisphosphate 3-kinase catalytic subunit alpha isoform [K00922; EC 2.7.1.153]
* PTEN (102515104): phosphatidylinositol 3,4,5-trisphosphate 3-phosphatase and dual-specificity protein phosphatase PTEN [K01110; EC 3.1.3.16, 3.1.3.48, 3.1.3.67]
* APC2 (102521446): LOW QUALITY PROTEIN: adenomatous polyposis coli protein 2 [K02085]
* APC (102522612): adenomatous polyposis coli protein isoform X1 [K02085]
* CTNNB1 (102508568): catenin beta-1 [K02105]
* AXIN1 (102508916): axin-1 isoform X1 [K02157]
* BAD (102523295): bcl2-associated agonist of cell death isoform X2 [K02158]
* 102512073: ferritin light chain isoform X1 [K02159]
* TCF7 (102519063): LOW QUALITY PROTEIN: transcription factor 7 [K02620]
* 102505690: phosphoinositide-3-kinase regulatory subunit alpha/beta/delta [K02649]
* PIK3R2 (102513205): phosphatidylinositol 3-kinase regulatory subunit beta isoform X1 [K02649]
* PIK3R1 (102520923): phosphatidylinositol 3-kinase regulatory subunit alpha isoform X2 [K02649]
* HRAS (102524334): GTPase HRas isoform X1 [K02833]
* GSK3B (102504696): glycogen synthase kinase-3 beta isoform X1 [K03083; EC 2.7.11.26]
* SOS1 (102507247): son of sevenless homolog 1 isoform X1 [K03099]
* SOS2 (102517014): son of sevenless homolog 2 [K03099]
* POLK (102507560): DNA polymerase kappa isoform X1 [K03511; EC 2.7.7.7]
* EGF (102523769): pro-epidermal growth factor isoform X1 [K04357]
* EGFR (102504272): LOW QUALITY PROTEIN: epidermal growth factor receptor [K04361; EC 2.7.10.1]
* GRB2 (102515306): growth factor receptor-bound protein 2 [K04364]
* BRAF (102524100): serine/threonine-protein kinase B-raf [K04365; EC 2.7.11.1]
* RAF1 (102517521): RAF proto-oncogene serine/threonine-protein kinase isoform X1 [K04366; EC 2.7.11.1]
* MAP2K1 (102515937): dual specificity mitogen-activated protein kinase kinase 1 [K04368; EC 2.7.12.2]
* MAP2K2 (102511209): dual specificity mitogen-activated protein kinase kinase 2 isoform X1 [K04369; EC 2.7.12.2]
* MAPK1 (102517586): mitogen-activated protein kinase 1 [K04371; EC 2.7.11.24]
* MAPK3 (102521659): mitogen-activated protein kinase 3 [K04371; EC 2.7.11.24]
* ELK1 (102507567): ETS domain-containing protein Elk-1 [K04375]
* MYC (102511086): myc proto-oncogene protein [K04377]
* AXIN2 (102508329): axin-2 isoform X2 [K04385]
* CASP9 (102519816): caspase-9 isoform X1 [K04399; EC 3.4.22.62]
* GADD45A (102508482): LOW QUALITY PROTEIN: growth arrest and DNA damage-inducible protein GADD45 alpha [K04402]
* GADD45B (102516207): growth arrest and DNA damage-inducible protein GADD45 beta [K04402]
* GADD45G (116660720): growth arrest and DNA damage-inducible protein GADD45 gamma [K04402]
* TP53 (102524476): cellular tumor antigen p53 [K04451]
* AKT2 (102503460): RAC-beta serine/threonine-protein kinase isoform X1 [K04456; EC 2.7.11.1]
* AKT3 (102515350): RAC-gamma serine/threonine-protein kinase isoform X1 [K04456; EC 2.7.11.1]
* 102519101: RAC-gamma serine\/threonine-protein kinase-like [K04456; EC 2.7.11.1]
* AKT1 (106729149): LOW QUALITY PROTEIN: RAC-alpha serine/threonine-protein kinase [K04456; EC 2.7.11.1]
* TCF7L1 (102516787): transcription factor 7-like 1 [K04490]
* TCF7L2 (102510763): transcription factor 7-like 2 isoform X1 [K04491]
* LEF1 (102510619): lymphoid enhancer-binding factor 1 isoform X2 [K04492]
* CCND1 (102518309): G1/S-specific cyclin-D1 [K04503]
* ERBB2 (102519604): receptor tyrosine-protein kinase erbB-2 [K05083; EC 2.7.10.1]
* 102518832: cadherin-1 isoform X2 [K05689]
* CTNNA2 (102513909): catenin alpha-2 isoform X3 [K05691]
* CTNNA1 (102519547): catenin alpha-1 [K05691]
* CTNNA3 (102520395): catenin alpha-3 isoform X1 [K05691]
* ILK (102511818): integrin-linked protein kinase isoform X1 [K06272; EC 2.7.11.1]
* PDPK1 (102504617): 3-phosphoinositide-dependent protein kinase 1 isoform X1 [K06276; EC 2.7.11.1]
* CDKN1A (102509404): cyclin-dependent kinase inhibitor 1 isoform X2 [K06625]
* KRAS (102516372): GTPase KRas isoform X1 [K07827]
* NRAS (102509562): GTPase NRas [K07828]
* MLH1 (102517643): DNA mismatch repair protein Mlh1 isoform X2 [K08734]
* ARAF (102506774): serine/threonine-protein kinase A-Raf isoform X1 [K08845; EC 2.7.11.1]
* FOXO3 (102513603): LOW QUALITY PROTEIN: forkhead box protein O3 [K09408]
* DDB2 (102523860): DNA damage-binding protein 2 isoform X4 [K10140]
* BAK1 (102513729): bcl-2 homologous antagonist/killer isoform X1 [K14021]
